Organism: Triatoma infestans. Proteins placed by automatic annotation (unreviewed entries).

Sub-pathway: dUMP from dCTP (dUTP route)
Step 2 of 2: dUTP diphosphatase (EC 3.6.1.23). Genes: A0A023F852
  dUTP + H2O = dUMP + diphosphate + H(+) [RHEA:10248]

Pathway: dUMP biosynthesis (pyrimidine metabolism) in Triatoma infestans.
